Organism: Geotrypetes seraphini. Proteins placed by automatic annotation (unreviewed entries).

Sub-pathway: (R)-lactate from methylglyoxal
Step 1 of 2: lactoylglutathione lyase (EC 4.4.1.5). Genes: GLO1 (A0A6P8PZB8)
  (R)-S-lactoylglutathione = methylglyoxal + glutathione [RHEA:19069]

Pathway: methylglyoxal degradation (secondary metabolite metabolism) in Geotrypetes seraphini.
